Pathway: Aminoacyl-tRNA biosynthesis - Flagellimonas lutaonensis
KEGG pathway mlt00970
Organism: Flagellimonas lutaonensis (Prokaryotes > Bacteria > Bacteroidota > Flagellimonas)
Derived from the reference map by orthology, which does not show that the pathway is active here.
Class: Genetic Information Processing > Translation

Reactions:
  L-Tyrosine => L-Tyrosyl-tRNA(Tyr). ATP + L-Tyrosine + tRNA(Tyr) <=> AMP + Diphosphate + L-Tyrosyl-tRNA(Tyr) (R02918, EC 6.1.1.1). Catalysed by tyrosyl-tRNA synthetase: VC82_1072.
  L-Alanine => L-Alanyl-tRNA. ATP + L-Alanine + tRNA(Ala) <=> AMP + Diphosphate + L-Alanyl-tRNA (R03038, EC 6.1.1.7). Catalysed by alanyl-tRNA synthetase: VC82_896.
  L-Arginine => L-Arginyl-tRNA(Arg). ATP + L-Arginine + tRNA(Arg) <=> AMP + Diphosphate + L-Arginyl-tRNA(Arg) (R03646, EC 6.1.1.19). Catalysed by arginyl-tRNA synthetase: VC82_729.
  L-Asparagine => L-Asparaginyl-tRNA(Asn). ATP + L-Asparagine + tRNA(Asn) <=> AMP + Diphosphate + L-Asparaginyl-tRNA(Asn) (R03648, EC 6.1.1.22). Catalysed by asparaginyl-tRNA synthetase: VC82_1890.
  L-Cysteine => L-Cysteinyl-tRNA(Cys). ATP + L-Cysteine + tRNA(Cys) <=> AMP + Diphosphate + L-Cysteinyl-tRNA(Cys) (R03650, EC 6.1.1.16). Catalysed by cysteinyl-tRNA synthetase: VC82_663.
  Glycine => Glycyl-tRNA(Gly). ATP + Glycine + tRNA(Gly) <=> AMP + Diphosphate + Glycyl-tRNA(Gly) (R03654, EC 6.1.1.14). Catalysed by glycyl-tRNA synthetase: VC82_1165.
  L-Isoleucine => L-Isoleucyl-tRNA(Ile). ATP + L-Isoleucine + tRNA(Ile) <=> AMP + Diphosphate + L-Isoleucyl-tRNA(Ile) (R03656, EC 6.1.1.5). Catalysed by isoleucyl-tRNA synthetase: VC82_1189.
  L-Leucine => L-Leucyl-tRNA. ATP + L-Leucine + tRNA(Leu) <=> AMP + Diphosphate + L-Leucyl-tRNA (R03657, EC 6.1.1.4). Catalysed by leucyl-tRNA synthetase: VC82_1085.
  L-Lysine => L-Lysyl-tRNA. ATP + L-Lysine + tRNA(Lys) <=> AMP + Diphosphate + L-Lysyl-tRNA (R03658, EC 6.1.1.6). Catalysed by lysyl-tRNA synthetase, class II: VC82_869.
  L-Methionine => L-Methionyl-tRNA. ATP + L-Methionine + tRNA(Met) <=> AMP + Diphosphate + L-Methionyl-tRNA (R03659, EC 6.1.1.10). Catalysed by methionyl-tRNA synthetase: VC82_1654.
  L-Methionyl-tRNA + 10-Formyltetrahydrofolate <=> Tetrahydrofolate + N-Formylmethionyl-tRNA (R03940, EC 2.1.2.9). Catalysed by methionyl-tRNA formyltransferase: VC82_2573.
  L-Phenylalanine => L-Phenylalanyl-tRNA(Phe). ATP + L-Phenylalanine + tRNA(Phe) <=> AMP + Diphosphate + L-Phenylalanyl-tRNA(Phe) (R03660, EC 6.1.1.20). Catalysed by phenylalanyl-tRNA synthetase alpha chain: VC82_1241; phenylalanyl-tRNA synthetase beta chain: VC82_2986.
  L-Proline => L-Prolyl-tRNA(Pro). ATP + L-Proline + tRNA(Pro) <=> AMP + Diphosphate + L-Prolyl-tRNA(Pro) (R03661, EC 6.1.1.15). Catalysed by prolyl-tRNA synthetase: VC82_657.
  L-Serine => L-Seryl-tRNA(Ser). ATP + L-Serine + tRNA(Ser) <=> AMP + Diphosphate + L-Seryl-tRNA(Ser) (R03662, EC 6.1.1.11). Catalysed by seryl-tRNA synthetase: VC82_1691.
  L-Threonine => L-Threonyl-tRNA(Thr). ATP + L-Threonine + tRNA(Thr) <=> AMP + Diphosphate + L-Threonyl-tRNA(Thr) (R03663, EC 6.1.1.3). Catalysed by threonyl-tRNA synthetase: VC82_2373.
  L-Tryptophan => L-Tryptophanyl-tRNA(Trp). ATP + L-Tryptophan + tRNA(Trp) <=> AMP + Diphosphate + L-Tryptophanyl-tRNA(Trp) (R03664, EC 6.1.1.2). Catalysed by tryptophanyl-tRNA synthetase: VC82_1419.
  L-Valine => L-Valyl-tRNA(Val). ATP + L-Valine + tRNA(Val) <=> AMP + Diphosphate + L-Valyl-tRNA(Val) (R03665, EC 6.1.1.9). Catalysed by valyl-tRNA synthetase: VC82_2189.
  L-Aspartate => L-Aspartyl-tRNA(Asp). tRNA(Asp) + L-Aspartate + ATP <=> L-Aspartyl-tRNA(Asp) + Diphosphate + AMP (R05577, EC 6.1.1.12). Catalysed by aspartyl-tRNA synthetase: VC82_1573.
  L-Glutamate => L-Glutamyl-tRNA(Glu). tRNA(Glu) + L-Glutamate + ATP <=> L-Glutamyl-tRNA(Glu) + Diphosphate + AMP (R05578, EC 6.1.1.17). Catalysed by glutamyl-tRNA synthetase: VC82_1334.
  L-Serine => L-Seryl-tRNA(Sec). ATP + L-Serine + tRNA(Sec) <=> AMP + Diphosphate + L-Seryl-tRNA(Sec) (R08218, EC 6.1.1.11). Catalysed by seryl-tRNA synthetase: VC82_1691.

Other genes on the map:
  VC82_R012: tRNA-Ala [K14218]
  VC82_R039: tRNA-Ala [K14218]
  VC82_R017: tRNA-Ala [K14218]
  VC82_R021: tRNA-Arg [K14219]
  VC82_R004: tRNA-Arg [K14219]
  VC82_R043: tRNA-Arg [K14219]
  VC82_R029: tRNA-Arg [K14219]
  VC82_R020: tRNA-Asn [K14220]
  VC82_R023: tRNA-Asp [K14221]
  VC82_R019: tRNA-Cys [K14222]
  VC82_R026: tRNA-Gln [K14223]
  VC82_R005: tRNA-Glu [K14224]
  VC82_R006: tRNA-Glu [K14224]
  VC82_R032: tRNA-Gly [K14225]
  VC82_R028: tRNA-Gly [K14225]
  VC82_R047: tRNA-His [K14226]
  VC82_R013: tRNA-Ile [K14227]
  VC82_R038: tRNA-Ile [K14227]
  VC82_R042: tRNA-Ile [K14227]
  VC82_R022: tRNA-Leu [K14228]
  VC82_R024: tRNA-Leu [K14228]
  VC82_R035: tRNA-Leu [K14228]
  VC82_R027: tRNA-Leu [K14228]
  VC82_R036: tRNA-Lys [K14229]
  VC82_R046: tRNA-Met [K14230]
  VC82_R015: tRNA-Met [K14230]
  VC82_R018: tRNA-Met [K14230]
  VC82_R016: tRNA-Phe [K14231]
  VC82_R044: tRNA-Pro [K14232]
  VC82_R002: tRNA-Pro [K14232]
  VC82_R025: tRNA-Ser [K14233]
  VC82_R048: tRNA-Ser [K14233]
  VC82_R045: tRNA-Ser [K14233]
  VC82_R030: tRNA-Thr [K14234]
  VC82_R033: tRNA-Thr [K14234]
  VC82_R034: tRNA-Trp [K14235]
  VC82_R031: tRNA-Tyr [K14236]
  VC82_R008: tRNA-Val [K14237]
  VC82_R009: tRNA-Val [K14237]
